Glycerophospholipid metabolism in Micromonospora phaseoli

Class: Membrane lipid metabolism. Proteins placed by automatic annotation (unreviewed entries).

Member: glycerol-3-phosphate dehydrogenase [NAD(P)(+)] (EC 1.1.1.94); glycerol-3-phosphate dehydrogenase (NAD(+)) (EC 1.1.1.8). Genes: gpsA (SAMN05443287_101141, A0A1H6RAN8)
  sn-glycerol 3-phosphate + NAD(+) = dihydroxyacetone phosphate + NADH + H(+) [RHEA:11092]
  sn-glycerol 3-phosphate + NADP(+) = dihydroxyacetone phosphate + NADPH + H(+) [RHEA:11096]
